EMBL GEMs Lactobacillus mellis Hon2: Fructose and mannose metabolism
Organism: Lactobacillus mellis Hon2
3 reactions and 5 genes.
The model file names no subsystems; reactions are grouped by the subsystem or pathway that their identifiers have in BiGG, VMH, KEGG or MetaCyc, so a group may be only a fragment of its pathway.

1. D Fructose 1 phosphate D glyceraldehyde 3 phosphate lyase (FBA2), EC 4.1.2.13
   D-Fructose 1-phosphate <-> Dihydroxyacetone phosphate + D-Glyceraldehyde  (cytosol)
   Genes: WP_045922055.1 or WP_045922647.1

2. L-rhamnose transport via proton symport (RMNt)
   H+ [extracellular space] + L-Rhamnose [extracellular space] -> H+ [cytosol] + L-Rhamnose [cytosol]
   Genes: WP_045923228.1

3. D sorbitol dehydrogenase  D fructose producing (SBTD_D2), EC 1.1.1.15
   NAD+ + D-Sorbitol -> D-Fructose + H+ + NADH  (cytosol)
   Genes: WP_045922620.1 or WP_045923241.1